Path2Models BMID000000142512: Novobiocin biosynthesis
Organism: Cucumis sativus
1 reaction and 10 genes.
The model assigns no subsystems; reactions are grouped by the KEGG pathway of their KEGG reaction, so a group may be only a fragment of its pathway. Arrows are two-way because the pipeline did not curate directions.

1. L-tyrosine:2-oxoglutarate aminotransferase, EC 2.6.1.1, 2.6.1.5, 2.6.1.57, 2.6.1.9
   2-oxoglutarate + L-tyrosine zwitterion ⇌ 3-(4-hydroxyphenyl)pyruvate + L-glutamate  (intracellular)
   Genes: LOC101212407 or LOC101221092 or 101229685 or 101231189 or LOC101209562 or LOC101212914 or LOC101213892 or LOC101217299 or 101229776 or LOC101214429
   KEGG R00734

Genes: LOC101212407, LOC101221092, 101229685, 101231189, LOC101209562, LOC101212914, LOC101213892, LOC101217299, 101229776, LOC101214429